Prephenate biosynthesis in Paenibacillus beijingensis

Class: Metabolic intermediate biosynthesis. Proteins placed by automatic annotation (unreviewed entries).

Sub-pathway: prephenate from chorismate
Step 1 of 1: chorismate mutase (EC 5.4.99.5). Genes: VN24_24700 (A0A0D5NPE4)
  chorismate = prephenate [RHEA:13897]
